L-ascorbate biosynthesis in Streptomyces pactum

Class: Cofactor biosynthesis. Proteins placed by automatic annotation (unreviewed entries).

Other members. Genes: B1H29_09515 (A0A1S6J5T4)
